TCA cycle in Acidihalobacter prosperus V6
Subsystem of EMBL GEMs Acidihalobacter prosperus V6, a genome-scale metabolic model of Acidihalobacter prosperus V6. It holds 3 reactions and 4 genes.
The model file names no subsystems; reactions are grouped by the subsystem or pathway that their identifiers have in BiGG, VMH, KEGG or MetaCyc, so a group may be only a fragment of its pathway.

reaction | equation | compartment | EC | gene rule | PMID
Pyruvate carboxylase | ATP + Bicarbonate + Pyruvate -> ADP + H+ + Oxaloacetate + Phosphate | cytosol | 6.4.1.1 | WP_070072643.1 | -
Pyruvate dehydrogenase (dihydrolipoamide dehydrogenase) reversible | NAD+ + Dihydrolipoamide -> H+ + NADH + Lipoamide | cytosol | 1.8.1.4 | WP_070071289.1 or WP_070073085.1 | -
Oxoglutarate dehydrogenase (lipoamide) | 2-Oxoglutarate + H+ + Lipoamide <-> CO2 + S Succinyldihydrolipoamide | cytosol | 1.2.4.2 | WP_070071291.1 | -